Galactose metabolism - Mesoplasma lactucae
KEGG pathway mlac00052
Organism: Mesoplasma lactucae (Prokaryotes > Bacteria > Mycoplasmatota > Mesoplasma)
Genes are placed on KEGG's reference pathway by orthology. The organism may not use every step.
Class: Metabolism > Carbohydrate metabolism

## Reactions
- D-Tagatose 6-phosphate <=> D-Tagatose 1,6-bisphosphate. D-Tagatose 6-phosphate + ATP <=> D-Tagatose 1,6-bisphosphate + ADP (R03236, EC 2.7.1.11). Catalysed by 6-phosphofructokinase 1: pfkA (CP520_00420).
- D-Tagatose 6-phosphate <=> D-Tagatose 1,6-bisphosphate. CTP + D-Tagatose 6-phosphate <=> CDP + D-Tagatose 1,6-bisphosphate (R03237, EC 2.7.1.11). Catalysed by 6-phosphofructokinase 1: pfkA.
- D-Tagatose 6-phosphate <=> D-Tagatose 1,6-bisphosphate. UTP + D-Tagatose 6-phosphate <=> UDP + D-Tagatose 1,6-bisphosphate (R03238, EC 2.7.1.11). Catalysed by 6-phosphofructokinase 1: pfkA.
- D-Tagatose 6-phosphate <=> D-Tagatose 1,6-bisphosphate. ITP + D-Tagatose 6-phosphate <=> IDP + D-Tagatose 1,6-bisphosphate (R03239, EC 2.7.1.11). Catalysed by 6-phosphofructokinase 1: pfkA.
- alpha-D-Glucose <=> alpha-D-Glucose 6-phosphate. ATP + alpha-D-Glucose <=> ADP + alpha-D-Glucose 6-phosphate (R01786, EC 2.7.1.2). Catalysed by glucokinase: CP520_01360.
- D-Glucose 1-phosphate <=> alpha-D-Glucose 6-phosphate (R00959, EC 5.4.2.2). Catalysed by phosphoglucomutase: CP520_00390.
